D-ribose degradation in Stenotrophomonas pictorum JCM 9942

Class: Carbohydrate metabolism. Proteins placed by automatic annotation (unreviewed entries).

Sub-pathway: D-ribose 5-phosphate from beta-D-ribopyranose
Step 2 of 2: ribokinase (EC 2.7.1.15). Genes: rbsK (ARC78_04850, A0A0R0ATQ6)
  D-ribose + ATP = D-ribose 5-phosphate + ADP + H(+) [RHEA:13697]
